EMBL GEMs Pseudarthrobacter chlorophenolicus A6: Reactions with no subsystem
Organism: Pseudarthrobacter chlorophenolicus A6
15 reactions and 10 genes.

1. L-alanine dehydrogenase (ALAD_syn), EC 1.4.1.1
   H+ + Nicotinamide adenine dinucleotide - reduced + Ammonium + Pyruvate -> L-Alanine + H2O + Nicotinamide adenine dinucleotide  (cytosol)
   Genes: WP_015938817.1

2. Biomass reaction (Growth)
   0.000215957 10-Formyltetrahydrofolate + 0.497466 L-Alanine + 0.000215957 S-Adenosyl-L-methionine + 0.286451 L-Arginine + 0.233442 L-Asparagine + 0.233442 L-Aspartate + 52.4155 ATP + 0.00504062 Calcium + 0.00504062 Chloride + 0.000557809 Coenzyme A + 9.68419e-05 Co2+ + 0.129292 CTP + 0.000686609 Cu2+ + 0.0886878 L-Cysteine + 0.0253397 DATP + 0.0261638 DCTP + 0.0261638 DGTP + 0.0253397 DTTP + 0.000215957 Flavin adenine dinucleotide oxidized + 0.00650293 Fe2+ + 0.00756142 Fe3+ + 0.254849 L-Glutamine + 0.254849 L-Glutamate + 0.59329 Glycine + 0.208303 GTP + 47.0666 H2O + 0.0917461 L-Histidine + 0.281354 L-Isoleucine + 0.189029 Potassium + 0.436303 L-Leucine + 0.332324 L-Lysine + 0.148832 L-Methionine + 0.00840103 Magnesium + 0.000215957 5,10-Methylenetetrahydrofolate + 0.000669178 Mn2+ + 9.68419e-05 Menaquinol 8 + 0.00177318 Nicotinamide adenine dinucleotide + 0.000432883 Nicotinamide adenine dinucleotide phosphate + 0.179414 L-Phenylalanine + 0.214074 L-Proline + 0.000215957 Pyridoxal 5'-phosphate + 0.000215957 Riboflavin + 0.208977 L-Serine + 0.004201 Sulfate + 0.000215957 5,6,7,8-Tetrahydrofolate + 0.000215957 Thiamine diphosphate + 0.245675 L-Threonine + 0.0550478 L-Tryptophan + 0.133541 L-Tyrosine + 0.0968419 Undecaprenyl-diphospho-N-acetylmuramoyl-(N-acetylglucosamine)-L-ala-D-glu-meso-2,6-diaminopimeloyl-D-ala-D-ala + 0.139553 UTP + 0.409798 L-Valine + 0.000330231 Zinc -> 52.2462 ADP + 52.2462 H+ + 52.242 Phosphate + 0.749462 Diphosphate  (cytosol)

3. Alcohol dehydrogenase (propanol) (ALCD3), EC 1.1.1.202
   Nicotinamide adenine dinucleotide + 1-Propanol <-> H+ + Nicotinamide adenine dinucleotide - reduced + Propanal  (cytosol)
   Genes: WP_012623564.1

4. 3 hydroxyacyl CoA dehydratase  3 hydroxydodecanoyl CoA (ECOAH5_2)
   (S)-3-Hydroxydodecanoyl-CoA <-> H2O + Trans Dodec 2 enoyl CoA  (cytosol)
   Genes: WP_015938116.1 or WP_015938219.1

5. 3 hydroxyacyl CoA dehydrogenase  acetoacetyl CoA (HACD1_2)
   Acetoacetyl-CoA + H+ + Nicotinamide adenine dinucleotide - reduced <-> Nicotinamide adenine dinucleotide + S 3 Hydroxybutyryl CoA  (cytosol)
   Genes: WP_015938218.1

6. 3 hydroxyacyl CoA dehydratase  3 hydroxybutanoyl CoA (ECOAH1_2)
   S 3 Hydroxybutyryl CoA <-> Crotonoyl-CoA + H2O  (cytosol)
   Genes: WP_015938116.1 or WP_015938219.1

7. Acetohydroxy acid isomeroreductase (KARA1i), EC 1.1.1.86
   (S)-2-Acetolactate + H+ + Nicotinamide adenine dinucleotide phosphate - reduced -> (R)-2,3-Dihydroxy-3-methylbutanoate + Nicotinamide adenine dinucleotide phosphate  (cytosol)
   Genes: WP_015937456.1

8. 3-ketoacyl-CoA thiolase (KAT2), EC 2.3.1.9
   3-Oxohexanoyl-CoA + Coenzyme A -> Acetyl-CoA + Butanoyl-CoA  (cytosol)
   Genes: WP_015936855.1 or WP_015937086.1

9. 3-ketoacyl-CoA thiolase (KAT3), EC 2.3.1.9
   3-Oxooctanoyl-CoA + Coenzyme A -> Acetyl-CoA + Hexanoyl-CoA (n-C6:0CoA)  (cytosol)
   Genes: WP_015936855.1 or WP_015937086.1

10. 3-ketoacyl-CoA thiolase (KAT4), EC 2.3.1.9
   3-Oxodecanoyl-CoA + Coenzyme A -> Acetyl-CoA + Octanoyl-CoA (n-C8:0CoA)  (cytosol)
   Genes: WP_015936855.1 or WP_015937086.1

11. 3-ketoacyl-CoA thiolase (KAT5), EC 2.3.1.9
   3-Oxododecanoyl-CoA + Coenzyme A -> Acetyl-CoA + Decanoyl-CoA (n-C10:0CoA)  (cytosol)
   Genes: WP_015936855.1 or WP_015937086.1

12. 3-ketoacyl-CoA thiolase (KAT6), EC 2.3.1.9
   3-Oxotetradecanoyl-CoA + Coenzyme A -> Acetyl-CoA + Dodecanoyl-CoA (n-C12:0CoA)  (cytosol)
   Genes: WP_015936855.1 or WP_015937086.1

13. 3-ketoacyl-CoA thiolase (KAT7), EC 2.3.1.9
   3-Oxohexadecanoyl-CoA + Coenzyme A -> Acetyl-CoA + Tetradecanoyl-CoA (n-C14:0CoA)  (cytosol)
   Genes: WP_015936855.1 or WP_015937086.1

14. Phosphoglycerate mutase (PGM_1), EC 5.4.2.12
   3-Phospho-D-glycerate <-> D-Glycerate 2-phosphate  (cytosol)
   Genes: WP_043793680.1

15. PPGKr, EC 3.1.3.9
   D-Glucose 6-phosphate + H2O -> D-Glucose + Phosphate  (cytosol)
   Genes: WP_015936795.1